# Glycerophospholipid metabolism - Advenella kashmirensis
KEGG pathway aka00564
Organism: Advenella kashmirensis (Prokaryotes > Bacteria > Betaproteobacteria > Advenella)
The steps and any description are KEGG's general ones. This genome's genes are matched to them by orthology.
Class: Metabolism > Lipid metabolism

Phosphatidylcholine (PC) biosynthesis, PE => PC (module M00091, complete in this genome):
1. Phosphatidylethanolamine => Phosphatidyl-N-methylethanolamine. S-Adenosyl-L-methionine + Phosphatidylethanolamine <=> S-Adenosyl-L-homocysteine + Phosphatidyl-N-methylethanolamine (R02056, EC 2.1.1.17). Catalysed by phosphatidylethanolamine/phosphatidyl-N-methylethanolamine N-methyltransferase: TKWG_20710.
2. Phosphatidyl-N-methylethanolamine => Phosphatidyl-N-dimethylethanolamine. S-Adenosyl-L-methionine + Phosphatidyl-N-methylethanolamine <=> S-Adenosyl-L-homocysteine + Phosphatidyl-N-dimethylethanolamine (R03424, EC 2.1.1.71). Catalysed by phosphatidylethanolamine/phosphatidyl-N-methylethanolamine N-methyltransferase: TKWG_20710.
3. Phosphatidyl-N-dimethylethanolamine => Phosphatidylcholine. S-Adenosyl-L-methionine + Phosphatidyl-N-dimethylethanolamine <=> S-Adenosyl-L-homocysteine + Phosphatidylcholine (R01320, EC 2.1.1.71). Catalysed by phosphatidylethanolamine/phosphatidyl-N-methylethanolamine N-methyltransferase: TKWG_20710.

Phosphatidylethanolamine (PE) biosynthesis, PA => PS => PE (module M00093, complete in this genome):
1. Phosphatidate => CDP-diacylglycerol. CTP + Phosphatidate <=> Diphosphate + CDP-diacylglycerol (R01799, EC 2.7.7.41). Catalysed by phosphatidate cytidylyltransferase: TKWG_11610.
2. CDP-diacylglycerol => Phosphatidylserine. CDP-diacylglycerol + L-Serine <=> CMP + Phosphatidylserine (R01800, EC 2.7.8.8). Catalysed by CDP-diacylglycerol---serine O-phosphatidyltransferase: TKWG_17375.
3. Phosphatidylserine => Phosphatidylethanolamine. Phosphatidylserine <=> Phosphatidylethanolamine + CO2 (R02055, EC 4.1.1.65). Catalysed by phosphatidylserine decarboxylase: TKWG_17380.

Further reactions:
* 1,2-Diacyl-sn-glycerol => Phosphatidate. ATP + 1,2-Diacyl-sn-glycerol <=> ADP + Phosphatidate (R02240, EC 2.7.1.107). Catalysed by diacylglycerol kinase (ATP): TKWG_20110.
* sn-Glycero-3-phosphocholine => sn-Glycerol 3-phosphate + Choline. sn-Glycero-3-phosphocholine + H2O <=> Choline + sn-Glycerol 3-phosphate (R01030, EC 3.1.4.46). Catalysed by glycerophosphoryl diester phosphodiesterase: ugpQ (TKWG_11255).
* 1-Acyl-sn-glycerol 3-phosphate => Phosphatidate. Phosphatidate + CoA <=> 1-Acyl-sn-glycerol 3-phosphate + Acyl-CoA (R02241, EC 2.3.1.51). Catalysed by 1-acyl-sn-glycerol-3-phosphate acyltransferase: TKWG_08185, TKWG_06220.
* sn-Glycerol 3-phosphate <=> Glycerone phosphate. sn-Glycerol 3-phosphate + FAD <=> Glycerone phosphate + FADH2 (R00848, EC 1.1.5.3). Catalysed by glycerol-3-phosphate dehydrogenase: TKWG_20230.
* sn-Glycerol 3-phosphate => 1-Acyl-sn-glycerol 3-phosphate. Acyl phosphate + sn-Glycerol 3-phosphate <=> 1-Acyl-sn-glycerol 3-phosphate + Orthophosphate (R12241, EC 2.3.1.275). Catalysed by acyl phosphate:glycerol-3-phosphate acyltransferase: TKWG_12250.
* sn-Glycero-3-phosphoethanolamine => Ethanolamine + sn-Glycerol 3-phosphate. sn-Glycero-3-phosphoethanolamine + H2O <=> Ethanolamine + sn-Glycerol 3-phosphate (R01470, EC 3.1.4.46). Catalysed by glycerophosphoryl diester phosphodiesterase: ugpQ.
* CDP-diacylglycerol => Phosphatidate. CDP-diacylglycerol + H2O <=> CMP + Phosphatidate (R01797, EC 3.6.1.26). Catalysed by CDP-diacylglycerol pyrophosphatase: TKWG_10400.
* CDP-diacylglycerol => Phosphatidylglycerophosphate. CDP-diacylglycerol + sn-Glycerol 3-phosphate <=> CMP + Phosphatidylglycerophosphate (R01801, EC 2.7.8.5). Catalysed by CDP-diacylglycerol---glycerol-3-phosphate 3-phosphatidyltransferase: TKWG_14560.
* Phosphatidylglycerophosphate => Phosphatidylglycerol. Phosphatidylglycerophosphate + H2O <=> Phosphatidylglycerol + Orthophosphate (R02029, EC 3.1.3.27). Catalysed by phosphatidylglycerophosphatase A: TKWG_20140.
* Phosphatidylglycerol => Cardiolipin. 2 Phosphatidylglycerol <=> Cardiolipin + Glycerol (R07390, EC 2.7.8.-). Catalysed by cardiolipin synthase A/B: TKWG_06960, TKWG_17330.
* Phosphatidylglycerol => Cardiolipin. Phosphatidylglycerol + Phosphatidylethanolamine <=> Cardiolipin + Ethanolamine (R11062, EC 2.7.8.-). Catalysed by cardiolipin synthase C: TKWG_25225.

Modules complete in this genome:
* Phosphatidylcholine (PC) biosynthesis, PE => PC (M00091)
* Phosphatidylethanolamine (PE) biosynthesis, PA => PS => PE (M00093)
